One subsystem of iIN800 (YeastsModels), a genome-scale metabolic model of Saccharomyces cerevisiae S288C: 45 reactions and 3 genes.

reaction | equation | compartment | EC | gene rule | PMID
3-hydroxyacyl-[acyl-carrier-protein] dehydrase | NADPH_C21H30N7O17P3 + R-3-hydroxylhe 3-Keto-C22-CoA -> 3-hydroxy-C22-CoA + NADP(+)_C21H28N7O17P3 | cytosol | 4.2.1.61 | FAS1 [YKL182W] | -
Enoyl-[acyl-carrier-protein] reductase [NADH] | NADPH_C21H30N7O17P3 + trans-but-2-enoyl-[acp] <-> butyryl-[acp]_C4H7OSR + NADP(+)_C21H28N7O17P3 | cytosol | 1.3.1.9 | FAS1 [YKL182W] | -
3-oxoacyl-[acyl-carrier-protein] synthase | butyryl-[acp]_C4H7OSR + malonyl-[acp]_C3H3O3SR -> 3-oxohexanoyl-[acp]_C6H9O2SR + acyl-carrier protein_HSR + CO2_CO2 | cytosol | 2.3.1.41 | FAS2 [YPL231W] | -
3-oxoacyl-[acyl-carrier-protein] reductase | 3-oxohexanoyl-[acp]_C6H9O2SR + NADPH_C21H30N7O17P3 <-> NADP(+)_C21H28N7O17P3 + (R)-3-hydroxyhexanoyl-[acp]_C6H11O2SR | cytosol | 1.1.1.100 | FAS2 [YPL231W] | -
Enoyl-[acyl-carrier-protein] reductase [NADH] | NADPH_C21H30N7O17P3 + trans-hex-2-enoyl-[acp]_C6H9OSR <-> hexanoyl-[acp]_C6H11OSR + NADP(+)_C21H28N7O17P3 | cytosol | 1.3.1.9 | FAS1 [YKL182W] | -
3-oxoacyl-[acyl-carrier-protein] synthase | hexanoyl-[acp]_C6H11OSR + malonyl-[acp]_C3H3O3SR -> 3-oxooctanoyl-[acp]_C8H13O2SR + acyl-carrier protein_HSR + CO2_CO2 | cytosol | 2.3.1.41 | FAS2 [YPL231W] | -
3-oxoacyl-[acyl-carrier-protein] reductase | 3-oxooctanoyl-[acp]_C8H13O2SR + NADPH_C21H30N7O17P3 <-> NADP(+)_C21H28N7O17P3 + (R)-3-hydroxyoctanoyl-[acp]_C8H15O2SR | cytosol | 1.1.1.100 | FAS2 [YPL231W] | -
Enoyl-[acyl-carrier-protein] reductase [NADH] | NADPH_C21H30N7O17P3 + trans-oct-2-enoyl-[acp]_C8H13OSR <-> NADP(+)_C21H28N7O17P3 + octanoyl-[acp]_C8H15OSR | cytosol | 1.3.1.9 | FAS1 [YKL182W] | -
Enoyl-[acyl-carrier-protein] reductase [NADH] | NADPH_C21H30N7O17P3 + trans-dec-2-enoyl-[acp]_C10H17OSR <-> decanoyl-[acp]_C10H19OSR + NADP(+)_C21H28N7O17P3 | cytosol | 1.3.1.9 | FAS1 [YKL182W] | -
[Acyl-carrier-protein] acetyltransferase | coenzyme A_C21H36N7O16P3S + decanoyl-[acp]_C10H19OSR <-> acyl-carrier protein_HSR + decanoyl-CoA_C31H54N7O17P3S | cytosol | 2.3.1.38 | FAS1 [YKL182W] | -
[Acyl-carrier-protein] malonyltransferase | acyl-carrier protein_HSR + malonyl-CoA_C24H38N7O19P3S <-> coenzyme A_C21H36N7O16P3S + malonyl-[acp]_C3H3O3SR | cytosol | 2.3.1.39 | FAS1 [YKL182W] | -
[Acyl-carrier-protein] acetyltransferase | coenzyme A_C21H36N7O16P3S + dodecanoyl-[acp]_C12H23OSR <-> acyl-carrier protein_HSR + lauroyl-CoA_C33H58N7O17P3S | cytosol | 2.3.1.38 | FAS1 [YKL182W] | -
[Acyl-carrier-protein] acetyltransferase | coenzyme A_C21H36N7O16P3S + tetradecanoyl-[acp]_C14H27OSR <-> acyl-carrier protein_HSR + myristoyl-CoA_C35H62N7O17P3S | cytosol | 2.3.1.38 | FAS1 [YKL182W] | -
[Acyl-carrier-protein] acetyltransferase | coenzyme A_C21H36N7O16P3S + hexadecanoyl-[acp]_C16H31OSR <-> acyl-carrier protein_HSR + palmitoyl-CoA_C37H66N7O17P3S | cytosol | 2.3.1.38 | FAS1 [YKL182W] | -
[Acyl-carrier-protein] acetyltransferase | coenzyme A_C21H36N7O16P3S + stearoyl-[acp]_C18H35OSR <-> acyl-carrier protein_HSR + octadecanoyl-CoA_C39H70N7O17P3S | cytosol | 2.3.1.38 | FAS1 [YKL182W] | -
[Acyl-carrier-protein] acetyltransferase | acetyl-CoA_C23H38N7O17P3S + acyl-carrier protein_HSR <-> acetyl-[acp]_C2H3OSR + coenzyme A_C21H36N7O16P3S | cytosol | 2.3.1.38 | FAS1 [YKL182W] | -
3-oxoacyl-[acyl-carrier-protein] synthase | acetyl-[acp]_C2H3OSR + malonyl-[acp]_C3H3O3SR -> acetoacetyl-[acp]_C4H5O2SR + acyl-carrier protein_HSR + CO2_CO2 | cytosol | 2.3.1.41 | FAS2 [YPL231W] | -
3-oxoacyl-[acyl-carrier-protein] reductase | acetoacetyl-[acp]_C4H5O2SR + NADPH_C21H30N7O17P3 <-> NADP(+)_C21H28N7O17P3 + (R)-3-hydroxybutanoyl-[acp]_C4H7O2SR | cytosol | 1.1.1.100 | FAS2 [YPL231W] | -
Enoyl-[acyl-carrier-protein] reductase [NADH] | NADPH_C21H30N7O17P3 + trans-dodec-2-enoyl-[acp]_C12H21OSR <-> dodecanoyl-[acp]_C12H23OSR + NADP(+)_C21H28N7O17P3 | cytosol | 1.3.1.9 | FAS1 [YKL182W] | -
Acyl-[acyl-carrier-protein] hydrolase | dodecanoyl-[acp]_C12H23OSR -> acyl-carrier protein_HSR + lauric acid_C12H24O2 | cytosol | 3.1.2.14 | FAS1 [YKL182W] | -
3-oxoacyl-[acyl-carrier-protein] synthase | dodecanoyl-[acp]_C12H23OSR + malonyl-[acp]_C3H3O3SR -> 3-oxotetradecanoyl-[acp]_C14H25O2SR + acyl-carrier protein_HSR + CO2_CO2 | cytosol | 2.3.1.41 | FAS2 [YPL231W] | -
3-oxoacyl-[acyl-carrier-protein] reductase | 3-oxotetradecanoyl-[acp]_C14H25O2SR + NADPH_C21H30N7O17P3 <-> NADP(+)_C21H28N7O17P3 + (R)-3-hydroxytetradecanoyl-[acp]_C14H27O2SR | cytosol | 1.1.1.100 | FAS2 [YPL231W] | -
Enoyl-[acyl-carrier-protein] reductase [NADH] | NADPH_C21H30N7O17P3 + trans-tetradec-2-enoyl-[acp]_C14H25OSR <-> NADP(+)_C21H28N7O17P3 + tetradecanoyl-[acp]_C14H27OSR | cytosol | 1.3.1.9 | FAS1 [YKL182W] | -
Enoyl-[acyl-carrier-protein] reductase [NADH] | NADPH_C21H30N7O17P3 + trans-hexadec-2-enoyl-[acp]_C16H29OSR <-> hexadecanoyl-[acp]_C16H31OSR + NADP(+)_C21H28N7O17P3 | cytosol | 1.3.1.9 | FAS1 [YKL182W] | -
Acyl-[acyl-carrier-protein] hydrolase | hexadecanoyl-[acp]_C16H31OSR -> acyl-carrier protein_HSR + palmitic acid_C16H32O2 | cytosol | 3.1.2.14 | FAS1 [YKL182W] | -
3-oxoacyl-[acyl-carrier-protein] synthase | hexadecanoyl-[acp]_C16H31OSR + malonyl-[acp]_C3H3O3SR -> 3-oxostearoyl-[acp]_C18H33O2SR + acyl-carrier protein_HSR + CO2_CO2 | cytosol | 2.3.1.41 | FAS2 [YPL231W] | -
3-oxoacyl-[acyl-carrier-protein] reductase | 3-oxostearoyl-[acp]_C18H33O2SR + NADPH_C21H30N7O17P3 <-> NADP(+)_C21H28N7O17P3 + 3-hydroxyoctadecanoyl-[acp]_C18H35O2SR | cytosol | 1.1.1.100 | FAS2 [YPL231W] | -
Enoyl-[acyl-carrier-protein] reductase [NADH] | NADPH_C21H30N7O17P3 + trans-octadec-2-enoyl-[acp]_C18H33OSR <-> NADP(+)_C21H28N7O17P3 + stearoyl-[acp]_C18H35OSR | cytosol | 1.3.1.9 | FAS1 [YKL182W] | -
3-oxoacyl-[acyl-carrier-protein] reductase | 3-oxodecanoyl-[acp]_C10H17O2SR + NADPH_C21H30N7O17P3 <-> NADP(+)_C21H28N7O17P3 + (R)-3-hydroxydecanoyl-[acp]_C10H19O2SR | cytosol | 1.1.1.100 | FAS2 [YPL231W] | -
3-oxoacyl-[acyl-carrier-protein] reductase | 3-oxododecanoyl-[acp]_C12H21O2SR + NADPH_C21H30N7O17P3 <-> NADP(+)_C21H28N7O17P3 + (R)-3-hydroxydodecanoyl-[acp]_C12H23O2SR | cytosol | 1.1.1.100 | FAS2 [YPL231W] | -
3-oxoacyl-[acyl-carrier-protein] reductase | 3-oxohexadecanoyl-[acp]_C16H29O2SR + NADPH_C21H30N7O17P3 <-> NADP(+)_C21H28N7O17P3 + (R)-3-hydroxypalmitoyl-[acp]_C16H31O2SR | cytosol | 1.1.1.100 | FAS2 [YPL231W] | -
3-hydroxyacyl-[acyl-carrier-protein] dehydrase | (R)-3-hydroxydodecanoyl-[acp]_C12H23O2SR -> trans-dodec-2-enoyl-[acp]_C12H21OSR | cytosol | 4.2.1.61 | FAS1 [YKL182W] | -
3-hydroxyacyl-[acyl-carrier-protein] dehydrase | (R)-3-hydroxydecanoyl-[acp]_C10H19O2SR -> trans-dec-2-enoyl-[acp]_C10H17OSR | cytosol | 4.2.1.61 | FAS1 [YKL182W] | -
Acyl-[acyl-carrier-protein] hydrolase | stearoyl-[acp]_C18H35OSR -> acyl-carrier protein_HSR + stearic acid_C18H36O2 | cytosol | 3.1.2.14 | FAS1 [YKL182W] | -
3-hydroxyacyl-[acyl-carrier-protein] dehydrase | 3-hydroxyoctadecanoyl-[acp]_C18H35O2SR -> trans-octadec-2-enoyl-[acp]_C18H33OSR | cytosol | 4.2.1.61 | FAS1 [YKL182W] | -
Acetyl-CoA carboxylase | acetyl-CoA_C23H38N7O17P3S + ATP_C10H16N5O13P3 + CO2_CO2 <-> ADP_C10H15N5O10P2 + malonyl-CoA_C24H38N7O19P3S + phosphate_H3O4P | cytosol | 6.4.1.2 | ACC1 [YNR016C] | -
Acyl-[acyl-carrier-protein] hydrolase | tetradecanoyl-[acp]_C14H27OSR -> acyl-carrier protein_HSR + myristic acid_C14H28O2 | cytosol | 3.1.2.14 | FAS1 [YKL182W] | -
3-oxoacyl-[acyl-carrier-protein] synthase | malonyl-[acp]_C3H3O3SR + tetradecanoyl-[acp]_C14H27OSR -> 3-oxohexadecanoyl-[acp]_C16H29O2SR + acyl-carrier protein_HSR + CO2_CO2 | cytosol | 2.3.1.41 | FAS2 [YPL231W] | -
3-hydroxyacyl-[acyl-carrier-protein] dehydrase | (R)-3-hydroxytetradecanoyl-[acp]_C14H27O2SR -> trans-tetradec-2-enoyl-[acp]_C14H25OSR | cytosol | 4.2.1.61 | FAS1 [YKL182W] | -
3-hydroxyacyl-[acyl-carrier-protein] dehydrase | (R)-3-hydroxybutanoyl-[acp]_C4H7O2SR -> trans-but-2-enoyl-[acp] | cytosol | 4.2.1.61 | FAS1 [YKL182W] | -
3-oxoacyl-[acyl-carrier-protein] synthase | malonyl-[acp]_C3H3O3SR + octanoyl-[acp]_C8H15OSR -> 3-oxodecanoyl-[acp]_C10H17O2SR + acyl-carrier protein_HSR + CO2_CO2 | cytosol | 2.3.1.41 | FAS2 [YPL231W] | -
3-oxoacyl-[acyl-carrier-protein] synthase | decanoyl-[acp]_C10H19OSR + malonyl-[acp]_C3H3O3SR -> 3-oxododecanoyl-[acp]_C12H21O2SR + acyl-carrier protein_HSR + CO2_CO2 | cytosol | 2.3.1.41 | FAS2 [YPL231W] | -
Acyl-[acyl-carrier-protein] hydrolase | decanoyl-[acp]_C10H19OSR -> acyl-carrier protein_HSR + decanoic acid_C10H20O2 | cytosol | 3.1.2.14 | FAS1 [YKL182W] | -
3-hydroxyacyl-[acyl-carrier-protein] dehydrase | (R)-3-hydroxyoctanoyl-[acp]_C8H15O2SR -> trans-oct-2-enoyl-[acp]_C8H13OSR | cytosol | 4.2.1.61 | FAS1 [YKL182W] | -
3-hydroxyacyl-[acyl-carrier-protein] dehydrase | (R)-3-hydroxyhexanoyl-[acp]_C6H11O2SR -> trans-hex-2-enoyl-[acp]_C6H9OSR | cytosol | 4.2.1.61 | FAS1 [YKL182W] | -

Genes: ACC1, FAS1, FAS2

Subsystem: Cytosolic fatty acid synthesis